Valine, leucine and isoleucine degradation - Hydrogenophilus thermoluteolus
KEGG pathway htl00280
Organism: Hydrogenophilus thermoluteolus (Prokaryotes > Bacteria > other Pseudomonadota > Hydrogenophilus)
The steps and any description are KEGG's general ones. This genome's genes are matched to them by orthology.
Class: Metabolism > Amino acid metabolism

[Leucine degradation, leucine => acetoacetate + acetyl-CoA (module M00036, partly present)]
1. L-Leucine <=> 4-Methyl-2-oxopentanoate. L-Leucine + 2-Oxoglutarate <=> 4-Methyl-2-oxopentanoate + L-Glutamate (R01090, EC 2.6.1.42). Catalysed by branched-chain amino acid aminotransferase: HPTL_1453.
2. 4-Methyl-2-oxopentanoate + Enzyme N6-(lipoyl)lysine => [Dihydrolipoyllysine-residue (2-methylpropanoyl)transferase] S-(3-methylbutanoyl)dihydrolipoyllysine. Reaction R07601 then R07602. No gene is listed for this step.
3. [Dihydrolipoyllysine-residue (2-methylpropanoyl)transferase] S-(3-methylbutanoyl)dihydrolipoyllysine => 3-Methylbutanoyl-CoA + Enzyme N6-(dihydrolipoyl)lysine. Reaction R04097. No gene is listed for this step.
4. Enzyme N6-(dihydrolipoyl)lysine => Enzyme N6-(lipoyl)lysine. Enzyme N6-(dihydrolipoyl)lysine + NAD+ <=> Enzyme N6-(lipoyl)lysine + NADH + H+ (R07618, EC 1.8.1.4). Catalysed by dihydrolipoyl dehydrogenase: HPTL_0586, HPTL_1129, HPTL_1370.
5. From the product of step 3: 3-Methylbutanoyl-CoA => 3-Methylcrotonyl-CoA. 3-Methylbutanoyl-CoA + FAD <=> 3-Methylcrotonyl-CoA + FADH2 (R04095, EC 1.3.8.4). Catalysed by isovaleryl-CoA dehydrogenase: HPTL_0266.
6. 3-Methylcrotonyl-CoA => 3-Methylglutaconyl-CoA. ATP + 3-Methylcrotonyl-CoA + HCO3- <=> ADP + Orthophosphate + 3-Methylglutaconyl-CoA (R04138, EC 6.4.1.4). Catalysed by 3-methylcrotonyl-CoA carboxylase alpha subunit: HPTL_0273; 3-methylcrotonyl-CoA carboxylase beta subunit: HPTL_0271.
7. 3-Methylglutaconyl-CoA <=> (S)-3-Hydroxy-3-methylglutaryl-CoA. (S)-3-Hydroxy-3-methylglutaryl-CoA <=> 3-Methylglutaconyl-CoA + H2O (R02085, EC 4.2.1.18). Catalysed by methylglutaconyl-CoA hydratase: HPTL_0272.
8. (S)-3-Hydroxy-3-methylglutaryl-CoA => Acetoacetate. (S)-3-Hydroxy-3-methylglutaryl-CoA <=> Acetyl-CoA + Acetoacetate (R01360, EC 4.1.3.4). Catalysed by hydroxymethylglutaryl-CoA lyase: HPTL_0274.

[Propanoyl-CoA metabolism, propanoyl-CoA => succinyl-CoA (module M00741, partly present)]
1. Propanoyl-CoA => (S)-Methylmalonyl-CoA. ATP + Propanoyl-CoA + HCO3- <=> ADP + Orthophosphate + (S)-Methylmalonyl-CoA (R01859, EC 6.4.1.3). Catalysed by propionyl-CoA carboxylase alpha subunit: HPTL_0244; propionyl-CoA carboxylase beta subunit: HPTL_0243.
2. (S)-Methylmalonyl-CoA <=> (R)-Methylmalonyl-CoA. Reaction R02765. No gene is listed for this step.
3. (R)-Methylmalonyl-CoA <=> Succinyl-CoA (R00833, EC 5.4.99.2). Catalysed by methylmalonyl-CoA mutase: HPTL_0241.

[Further reactions]
- (S)-2-Methylbutanoyl-CoA => 2-Methylbut-2-enoyl-CoA. (S)-2-Methylbutanoyl-CoA + Acceptor <=> 2-Methylbut-2-enoyl-CoA + Reduced acceptor (R03172, EC 1.3.8.1). Catalysed by butyryl-CoA dehydrogenase: HPTL_0269.
- 2-Methylbut-2-enoyl-CoA => (2S,3S)-3-Hydroxy-2-methylbutanoyl-CoA. (2S,3S)-3-Hydroxy-2-methylbutanoyl-CoA <=> 2-Methylbut-2-enoyl-CoA + H2O (R04204, EC 4.2.1.17). Catalysed by enoyl-CoA hydratase: HPTL_1333.
- 2-Methylacetoacetyl-CoA => Propanoyl-CoA + Acetyl-CoA. Propanoyl-CoA + Acetyl-CoA <=> CoA + 2-Methylacetoacetyl-CoA (R00927, EC 2.3.1.16). Catalysed by acetyl-CoA acyltransferase: HPTL_0999.
- Acetyl-CoA <=> Acetoacetyl-CoA. 2 Acetyl-CoA <=> CoA + Acetoacetyl-CoA (R00238, EC 2.3.1.16, 2.3.1.9). Catalysed by acetyl-CoA C-acetyltransferase: HPTL_0267, HPTL_0484; acetyl-CoA acyltransferase: HPTL_0999.
- 2-Methylpropanoyl-CoA => 2-Methylprop-2-enoyl-CoA. 2-Methylpropanoyl-CoA + Acceptor <=> 2-Methylprop-2-enoyl-CoA + Reduced acceptor (R02661, EC 1.3.8.1). Catalysed by butyryl-CoA dehydrogenase: HPTL_0269.
- 2-Methylprop-2-enoyl-CoA => (S)-3-Hydroxyisobutyryl-CoA. 2-Methylprop-2-enoyl-CoA + H2O <=> (S)-3-Hydroxyisobutyryl-CoA (R04224, EC 4.2.1.17). Catalysed by enoyl-CoA hydratase: HPTL_1333.
- 3-Methylcrotonyl-CoA <=> 3-Hydroxyisovaleryl-CoA. 3-Hydroxyisovaleryl-CoA <=> 3-Methylcrotonyl-CoA + H2O (R04137, EC 4.2.1.17). Catalysed by enoyl-CoA hydratase: HPTL_1333.
- Acetoacetate => Acetoacetyl-CoA. ATP + Acetoacetate + CoA <=> AMP + Diphosphate + Acetoacetyl-CoA (R01357, EC 6.2.1.16). Catalysed by acetoacetyl-CoA synthetase: HPTL_1582.
- L-Valine <=> 3-Methyl-2-oxobutanoic acid. L-Valine + 2-Oxoglutarate <=> 3-Methyl-2-oxobutanoic acid + L-Glutamate (R01214, EC 2.6.1.42). Catalysed by branched-chain amino acid aminotransferase: HPTL_1453.
- L-Isoleucine <=> (S)-3-Methyl-2-oxopentanoic acid. L-Isoleucine + 2-Oxoglutarate <=> (S)-3-Methyl-2-oxopentanoic acid + L-Glutamate (R02199, EC 2.6.1.42). Catalysed by branched-chain amino acid aminotransferase: HPTL_1453.
